# Amino acid metabolism > biosynthesis > aspartate family > aspartate-derived amino acids > methionine > transsulfuration pathway > cystathionine gamma-synthase

Organism: Medicago truncatula
Source: MapMan bin assignment (PLAZA 5.0)

Genes assigned to this bin (2):
- Medtr6g012730
- Medtr7g011230

Identifier: 4.1.2.2.6.1.1
Parent bin: Amino acid metabolism > biosynthesis > aspartate family > aspartate-derived amino acids > methionine > transsulfuration pathway
